Pathway: Selenocompound metabolism - Roseomonas gilardii
KEGG pathway rgi00450
Organism: Roseomonas gilardii (Prokaryotes > Bacteria > Alphaproteobacteria > Roseomonas)
The steps and any description are KEGG's general ones. This genome's genes are matched to them by orthology.
Class: Metabolism > Metabolism of other amino acids

Reactions:
  L-Selenocysteine => L-Alanine + Hydrogen selenide. L-Selenocysteine + Reduced acceptor <=> Hydrogen selenide + L-Alanine + Acceptor (R03599, EC 4.4.1.16). Catalysed by cysteine desulfurase / selenocysteine lyase: RGI145_00680, RGI145_06660.
  Hydrogen selenide => Selenophosphoric acid. ATP + Hydrogen selenide + H2O <=> AMP + Selenophosphoric acid + Orthophosphate (R03595, EC 2.7.9.3). Catalysed by selenide, water dikinase: RGI145_21250.
  L-Seryl-tRNA(Sec) + Selenophosphoric acid => L-Selenocysteinyl-tRNA(Sec). L-Seryl-tRNA(Sec) + Selenophosphoric acid <=> L-Selenocysteinyl-tRNA(Sec) + Orthophosphate (R08219, EC 2.9.1.1). Catalysed by L-seryl-tRNA(Ser) seleniumtransferase: RGI145_21230.
  L-Selenocystathionine => Selenohomocysteine. L-Selenocystathionine + H2O <=> Selenohomocysteine + Ammonia + Pyruvate (R04941, EC 4.4.1.13). Catalysed by cysteine-S-conjugate beta-lyase: RGI145_10555.
  Selenohomocysteine => L-Selenomethionine. Selenohomocysteine + 5-Methyltetrahydropteroyltri-L-glutamate <=> L-Selenomethionine + Tetrahydropteroyltri-L-glutamate (R09365, EC 2.1.1.13). Catalysed by 5-methyltetrahydrofolate--homocysteine methyltransferase: RGI145_04250.
  L-Selenomethionine => Methaneselenol. L-Selenomethionine + H2O <=> Methaneselenol + Ammonia + 2-Oxobutanoate (R04770, EC 4.4.1.11). Catalysed by methionine-gamma-lyase: RGI145_17485.
  L-Selenomethionine => Selenomethionyl-tRNA(Met). ATP + L-Selenomethionine + tRNA(Met) <=> AMP + Diphosphate + Selenomethionyl-tRNA(Met) (R04773, EC 6.1.1.10). Catalysed by methionyl-tRNA synthetase: RGI145_08435.
  Selenite => Hydrogen selenide. Hydrogen selenide + 3 NADP+ + 3 H2O <=> Selenite + 3 NADPH + 5 H+ (R03596, EC 1.8.1.9). Catalysed by thioredoxin reductase (NADPH): RGI145_02955, RGI145_13625.
  Methylselenic acid => Methaneselenol. 2 NADPH + 2 H+ + Methylselenic acid <=> 2 NADP+ + 2 H2O + Methaneselenol (R09372, EC 1.8.1.9). Catalysed by thioredoxin reductase (NADPH): RGI145_02955, RGI145_13625.
